MapMan bin: Nucleotide metabolism > pyrimidines > de novo biosynthesis
Species: Tarenaya hassleriana
Database: MapMan bin assignment (PLAZA 5.0)
Identifier: 6.2.1
Parent bin: Nucleotide metabolism > pyrimidines
Child terms with annotated genes: Nucleotide metabolism > pyrimidines > de novo biosynthesis > carbamoyl phosphate synthetase heterodimer (3); Nucleotide metabolism > pyrimidines > de novo biosynthesis > aspartate transcarbamoylase (1); Nucleotide metabolism > pyrimidines > de novo biosynthesis > dihydroorotase (2); Nucleotide metabolism > pyrimidines > de novo biosynthesis > dihydroorotate dehydrogenase (1); Nucleotide metabolism > pyrimidines > de novo biosynthesis > UMP synthase (1); Nucleotide metabolism > pyrimidines > de novo biosynthesis > CTP synthetase (7)

Nucleotide metabolism > pyrimidines > de novo biosynthesis > carbamoyl phosphate synthetase heterodimer (3):
- THA.LOC104800615
- THA.LOC104820363
- THA.LOC104826356

Nucleotide metabolism > pyrimidines > de novo biosynthesis > aspartate transcarbamoylase (1):
THA.LOC104817853

Nucleotide metabolism > pyrimidines > de novo biosynthesis > dihydroorotase (2):
- THA.LOC104814179
- THA.LOC104823543

Nucleotide metabolism > pyrimidines > de novo biosynthesis > dihydroorotate dehydrogenase (1):
- THA.LOC104800685

Nucleotide metabolism > pyrimidines > de novo biosynthesis > UMP synthase (1):
THA.LOC104824191

Nucleotide metabolism > pyrimidines > de novo biosynthesis > CTP synthetase (7):
- THA.LOC104811981
- THA.LOC104812695
- THA.LOC104814334
- THA.LOC104815924
- THA.LOC104816140
- THA.LOC104825947
- THA.LOC104826408
